16bestgem Ascophyllum nodosum MALE: cardiolipin biosynthesis II
Organism: Ascophyllum nodosum
3 reactions and 4 genes.

- a CDP-diacylglycerol + sn-glycerol 3-phosphate → CMP + a phosphatidylglycerophosphate + H+ in the cytosol. 3-phosphatidyl-1'-glycerol-3'-phosphate synthase, encoded by A_nodosum_M_contig1031_45_2.
- a phosphatidylglycerophosphate + H2O → a phosphatidylglycerol + phosphate in the cytosol. phosphatidylglycerophosphatase, encoded by (A_nodosum_M_contig1421_21_1) or (A_nodosum_M_contig1163_9_1).
- a CDP-diacylglycerol + a phosphatidylglycerol → a cardiolipin + CMP + H+ in the cytosol. RXN-8141, encoded by A_nodosum_M_contig168_35_1.

Genes: A_nodosum_M_contig1421_21_1, A_nodosum_M_contig1163_9_1, A_nodosum_M_contig1031_45_2, A_nodosum_M_contig168_35_1